Amino acid metabolism > aspartate group amino acid biosynthesis > aspartate-derived amino acids > methionine > L-homocysteine S-methyltransferase activities > methyl-tetrahydrofolate-dependent methionine synthase
Arabidopsis thaliana, MapMan bin assignment (MapMan store resource 532)

Identifier: 4.2.2.6.2.1
Parent bin: Amino acid metabolism > aspartate group amino acid biosynthesis > aspartate-derived amino acids > methionine > L-homocysteine S-methyltransferase activities

Genes assigned to this bin (3):
- ATMS1 (Cobalamin-independent synthase family protein)
- MS2
- MS3 (methionine synthase 3)
